A KEGG organism pathway
Organism: Hymenobacter yonginensis (Prokaryotes > Bacteria > Bacteroidota > Hymenobacter)
Genes are placed on KEGG's reference pathway by orthology. The organism may not use every step.

Reaction sequence 1 (genes listed for only part of it)
1) L-Tyrosine <=> 3-(4-Hydroxyphenyl)pyruvate. L-Tyrosine + 2-Oxoglutarate <=> 3-(4-Hydroxyphenyl)pyruvate + L-Glutamate (R00734, EC 2.6.1.1, 2.6.1.9). Catalysed by aspartate aminotransferase: O9Z63_00640, O9Z63_02615, O9Z63_06125, O9Z63_10445; histidinol-phosphate aminotransferase: hisC (O9Z63_07270).
2) 3-(4-Hydroxyphenyl)pyruvate => Homogentisate. 3-(4-Hydroxyphenyl)pyruvate + Oxygen <=> Homogentisate + CO2 (R02521, EC 1.13.11.27). Catalysed by 4-hydroxyphenylpyruvate dioxygenase: hppD (O9Z63_10335).
3) Homogentisate => 4-Maleylacetoacetate. Homogentisate + Oxygen <=> 4-Maleylacetoacetate (R02519, EC 1.13.11.5). Catalysed by homogentisate 1,2-dioxygenase: O9Z63_16065.
4) 4-Maleylacetoacetate => 4-Fumarylacetoacetate. Reaction R03181. No gene is listed for this step.
5) 4-Fumarylacetoacetate => Acetoacetate + Fumarate. Acetoacetate + Fumarate <=> 4-Fumarylacetoacetate + H2O (R01364, EC 3.7.1.2). Catalysed by fumarylacetoacetase: fahA (O9Z63_06220).

Further reactions
Succinate semialdehyde => Succinate. Succinate semialdehyde + NAD+ + H2O <=> Succinate + NADH + H+ (R00713, EC 1.2.1.16). Catalysed by succinate-semialdehyde dehydrogenase / glutarate-semialdehyde dehydrogenase: O9Z63_05820.
Succinate semialdehyde => Succinate. Succinate semialdehyde + NADP+ + H2O <=> Succinate + NADPH + H+ (R00714, EC 1.2.1.16, 1.2.1.79). Catalysed by succinate-semialdehyde dehydrogenase / glutarate-semialdehyde dehydrogenase: O9Z63_05820.

Name of this pathway: Tyrosine metabolism - Hymenobacter yonginensis
KEGG pathway hyk00350
Class: Metabolism > Amino acid metabolism
